# RNA biosynthesis > transcriptional regulation > NF-Y transcription factor complex > component NF-YC

Organism: Musa acuminata
Source: MapMan bin assignment (PLAZA 5.0)

Genes assigned to this bin (14):
Ma01_g12650, Ma03_g00030, Ma03_g11720, Ma03_g24870, Ma04_g04020, Ma04_g13170, Ma05_g29160, Ma06_g18110, Ma08_g06780, Ma09_g11160, Ma10_g11970, Ma10_g20170, Ma11_g16700, Ma11_g23990

Identifier: 15.5.49.3
Parent bin: RNA biosynthesis > transcriptional regulation > NF-Y transcription factor complex
